Organism: Sander lucioperca. Proteins placed by automatic annotation (unreviewed entries).

Sub-pathway: glutaryl-CoA from L-lysine
Step 1 of 6: saccharopine dehydrogenase (NADP(+), L-lysine-forming) (EC 1.5.1.8); saccharopine dehydrogenase (NAD(+), L-glutamate-forming) (EC 1.5.1.9). Genes: aass (A0A8C9ZZ26)
  L-saccharopine + NADP(+) + H2O = L-lysine + 2-oxoglutarate + NADPH + H(+) [RHEA:19373]
  L-saccharopine + NAD(+) + H2O = (S)-2-amino-6-oxohexanoate + L-glutamate + NADH + H(+) [RHEA:24520]
Step 1 of 6: saccharopine dehydrogenase (NAD(+), L-glutamate-forming) (EC 1.5.1.9); saccharopine dehydrogenase (NADP(+), L-lysine-forming) (EC 1.5.1.8). Genes: aass (A0A8D0A9K6)
  L-saccharopine + NAD(+) + H2O = (S)-2-amino-6-oxohexanoate + L-glutamate + NADH + H(+) [RHEA:24520]
  L-saccharopine + NADP(+) + H2O = L-lysine + 2-oxoglutarate + NADPH + H(+) [RHEA:19373]

Not placed at a step:
Other members. Genes: dlst (A0A8C9XTT1), aass (A0A8C9ZYP6), LOC116066177 (A0A8D0AM52)

Pathway: L-lysine degradation via saccharopine pathway (amino-acid degradation) in Sander lucioperca.
